Benzoate degradation - Neisseria canis
KEGG pathway nci00362
Organism: Neisseria canis (Prokaryotes > Bacteria > Betaproteobacteria > Neisseria)
Derived from the reference map by orthology, which does not show that the pathway is active here.
Class: Metabolism > Xenobiotics biodegradation and metabolism

[Benzene degradation, benzene => catechol (module M00548, complete in this genome)]
(1) Benzene => Phenol. Benzene + Oxygen + NADH + H+ <=> Phenol + NAD+ + H2O (R10042, EC 1.14.13.244). Catalysed by phenol/toluene 2-monooxygenase (NADH) P3/A3: tmoA (NCTC10296_00921); phenol/toluene 2-monooxygenase (NADH) P1/A1: mphL (NCTC10296_00923); phenol/toluene 2-monooxygenase (NADH) P2/A2: dmpM (NCTC10296_00922); phenol/toluene 2-monooxygenase (NADH) P4/A4: NCTC10296_00920; phenol/toluene 2-monooxygenase (NADH) P5/A5: mphP (NCTC10296_00919); phenol/toluene 2-monooxygenase (NADH) P0/A0: NCTC10296_00924.
(2) Phenol => Catechol. Phenol + Oxygen + NADH + H+ <=> Catechol + NAD+ + H2O (R10043, EC 1.14.13.244). Catalysed by phenol/toluene 2-monooxygenase (NADH) P3/A3: tmoA; phenol/toluene 2-monooxygenase (NADH) P1/A1: mphL; phenol/toluene 2-monooxygenase (NADH) P2/A2: dmpM; phenol/toluene 2-monooxygenase (NADH) P4/A4: NCTC10296_00920; phenol/toluene 2-monooxygenase (NADH) P5/A5: mphP; phenol/toluene 2-monooxygenase (NADH) P0/A0: NCTC10296_00924.

[Further reactions]
Cyclohexane-1-carboxylate => trans-4-Hydroxycyclohexanecarboxylate. Cyclohexane-1-carboxylate + 2 Reduced ferredoxin + Oxygen + 2 H+ <=> trans-4-Hydroxycyclohexanecarboxylate + 2 Oxidized ferredoxin + H2O (R13327, EC 1.14.15.40). Catalysed by ferredoxin, 2Fe-2S: fdx_2 (NCTC10296_01942).
Catechol => 2-Hydroxymuconate semialdehyde. Catechol + Oxygen <=> 2-Hydroxymuconate semialdehyde (R00816, EC 1.13.11.2). Catalysed by catechol 2,3-dioxygenase: xylE (NCTC10296_00913).
2-Hydroxy-2,4-pentadienoate => 4-Hydroxy-2-oxopentanoate. 2-Hydroxy-2,4-pentadienoate + H2O <=> 4-Hydroxy-2-oxopentanoate (R02601, EC 4.2.1.80). Catalysed by 2-oxopent-4-enoate/cis-2-oxohex-4-enoate hydratase: xylJ_1 (NCTC10296_00911).
4-Hydroxy-2-oxopentanoate => Acetaldehyde + Pyruvate. Acetaldehyde + Pyruvate <=> 4-Hydroxy-2-oxopentanoate (R00750, EC 4.1.3.39). Catalysed by 4-hydroxy-2-oxovalerate/4-hydroxy-2-oxohexanoate aldolase: bphI (NCTC10296_00917).
Acetaldehyde <=> Acetyl-CoA. Acetaldehyde + CoA + NAD+ <=> Acetyl-CoA + NADH + H+ (R00228, EC 1.2.1.10). Catalysed by acetaldehyde/propanal dehydrogenase: bphJ (NCTC10296_00918).
2-Hydroxymuconate semialdehyde => 2-Hydroxymuconate. 2-Hydroxymuconate semialdehyde + NAD+ + H2O <=> 2-Hydroxymuconate + NADH + H+ (R02762, EC 1.2.1.85). Catalysed by aminomuconate-semialdehyde/2-hydroxymuconate-6-semialdehyde dehydrogenase: aldA_2 (NCTC10296_00912).
2-Hydroxymuconate <=> gamma-Oxalocrotonate (R03966, EC 5.3.2.6). Catalysed by 4-oxalocrotonate tautomerase: dmpI (NCTC10296_00915).
gamma-Oxalocrotonate => 2-Hydroxy-2,4-pentadienoate. gamma-Oxalocrotonate <=> 2-Hydroxy-2,4-pentadienoate + CO2 (R02602, EC 4.1.1.77). Catalysed by 2-oxo-3-hexenedioate decarboxylase: xylJ_2 (NCTC10296_00916).
2-Maleylacetate => 3-Oxoadipate. 3-Oxoadipate + NAD+ <=> 2-Maleylacetate + NADH + H+ (R02988, EC 1.3.1.32). Catalysed by maleylacetate reductase: tfdF (NCTC10296_00767).
3-Oxoadipate => 3-Oxoadipyl-CoA. Succinyl-CoA + 3-Oxoadipate <=> Succinate + 3-Oxoadipyl-CoA (R02990, EC 2.8.3.6). Catalysed by 3-oxoadipate CoA-transferase, alpha subunit: pcaI (NCTC10296_00755); 3-oxoadipate CoA-transferase, beta subunit: pcaJ (NCTC10296_00756).
3-Oxoadipyl-CoA => Succinyl-CoA + Acetyl-CoA. Succinyl-CoA + Acetyl-CoA <=> CoA + 3-Oxoadipyl-CoA (R00829, EC 2.3.1.174). Catalysed by 3-oxoadipyl-CoA thiolase: pcaF (NCTC10296_00757).
2-Maleylacetate => 3-Oxoadipate. 3-Oxoadipate + NADP+ <=> 2-Maleylacetate + NADPH + H+ (R02989, EC 1.3.1.32). Catalysed by maleylacetate reductase: tfdF.
3-Sulfocatechol => 2-Hydroxymuconate. 3-Sulfocatechol + Oxygen + H2O <=> 2-Hydroxymuconate + Sulfite (R07795, EC 1.13.11.2). Catalysed by catechol 2,3-dioxygenase: xylE.

[Modules complete in this genome]
Benzene degradation, benzene => catechol (M00548)
Catechol meta-cleavage, catechol => acetyl-CoA / 4-methylcatechol => propanoyl-CoA (M00569)
